Organism: Raphanus sativus. Proteins placed by automatic annotation (unreviewed entries).

Member: gluconokinase (EC 2.7.1.12). Genes: LOC108824258 (A0A6J0KZ21)
  D-gluconate + ATP = 6-phospho-D-gluconate + ADP + H(+) [RHEA:19433]

Pathway: D-gluconate degradation (carbohydrate acid metabolism) in Raphanus sativus.
